One subsystem of Roseitalea-porphyridii (paromita98/RECONSTRUCTION-OF-GENOME-SCALE-METABOLIC-MODEL), a genome-scale metabolic model of Roseitalea porphyridii: 7 reactions and 2 genes.

reaction | equation | compartment | EC | gene rule | PMID
L-Cysteine hydrogen-sulfide-lyase (deaminating; pyruvate-forming) | H2O + L-Cysteine -> H+ + Pyruvate + NH3 + H2S | cytosol | 4.4.1.13, 4.4.1.6, 4.4.1.8 | NZ_CP036532_1_393568_394593 | -
L-Cystine L-Cysteine-lyase (deaminating) | H2O + L-Cystine <-> Pyruvate + NH3 + Thiocysteine | cytosol | 4.4.1.13, 4.4.1.6, 4.4.1.8 | NZ_CP036532_1_393568_394593 | -
Cystathionine L-homocysteine-lyase (deaminating) | H2O + Cystathionine -> Pyruvate + NH3 + Homocysteine | cytosol | 4.4.1.13, 4.4.1.6, 4.4.1.8 | NZ_CP036532_1_2089901_2091067 | -
Selenocystathionine L-homocysteine-lyase (deaminating) | H2O + Selenocystathionine -> Pyruvate + NH3 + Selenohomocysteine | cytosol | 4.4.1.13, 4.4.1.6, 4.4.1.8 | NZ_CP036532_1_2089901_2091067 | -
S-Alkyl-L-cysteine alkylthiol-lyase (deaminating) | H2O + H+ + S-Alkyl-L-cysteine -> Pyruvate + NH3 + Alkyl thiol | cytosol | 4.4.1.13, 4.4.1.6, 4.4.1.8 | NZ_CP036532_1_2089901_2091067 | -
RS-CH2-CH(NH3+)COO- thiol-lyase (deaminating) | H2O + H+ + S-Aryl-L-cysteine -> Pyruvate + NH3 + RSH | cytosol | 4.4.1.13, 4.4.1.6, 4.4.1.8 | NZ_CP036532_1_2089901_2091067 | -
L-cystathionine L-homocysteine-lyase (deaminating; pyruvate-forming) | H2O + (2R)-2-azaniumyl-4-{[(2R)-2-azaniumyl-2-carboxylatoethyl]sulfanyl}butanoate -> Pyruvate + NH3 + Homocysteine | cytosol | 4.4.1.13, 4.4.1.6, 4.4.1.8 | NZ_CP036532_1_2089901_2091067 | -

Genes: NZ_CP036532_1_393568_394593, NZ_CP036532_1_2089901_2091067

Subsystem: glucosinolate biosynthesis from hexahomomethionine